A KEGG organism pathway
Organism: Brucella ceti TE28753-12 (Prokaryotes > Bacteria > Alphaproteobacteria > Brucella)
Derived from the reference map by orthology, which does not show that the pathway is active here.
Only part of this genome's gene assignments is listed here.

## Interactions and regulation (reference wiring, genes placed by orthology)
Key: -> activation, -| inhibition, => induced expression, =| repressed expression, --- binding, -+- dissociation, ..> indirect effect, -/- lost interaction, ... state change.
V568_101512 [pleC] -| divK (dephosphorylation)
V568_101512 [pleC] --- V568_101552 [divJ]
divK -| V568_101060 [cckA]
V568_101552 [divJ] -> divK (phosphorylation)
dnaA => V568_101692 [dnaB]
V568_100977 [lon] -| V568_101647 [ccrM]

## Genes
V568_100977: ATP-dependent protease LA [K01338; EC 3.4.21.53]
clpP (V568_100975): ATP-dependent Clp protease proteolytic subunit [K01358; EC 3.4.21.92]
dnaA (V568_102211): chromosomal replication initiation protein [K02313]
V568_101692: replicative DNA helicase [K02314; EC 5.6.2.3]
murG (V568_100634): undecaprenyldiphospho-muramoylpentapeptide beta-N-acetylglucosaminyltransferase [K02563; EC 2.4.1.227]
V568_100641: cell division protein FtsZ [K03531]
clpX (V568_100976): ATP-dependent Clp protease ATP-binding subunit ClpX [K03544]
V568_100633: cell division protein FtsW [K03588; EC 2.4.99.28]
V568_100639: cell division protein FtsQ [K03589]
V568_100640: cell division protein FtsA [K03590]
V568_101512: sensory box histidine kinase [K07716; EC 2.7.13.3]
V568_101552: two-component system, PleD family, sensor histidine kinase DivJ [K11357; EC 2.7.13.3]
divK (V568_200730): two-component system, cell cycle response regulator DivK [K11443]
V568_100923: membrane-associated zinc metalloprotease [K11749; EC 3.4.24.-]
V568_101647: hypothetical protein [K13581; EC 2.1.1.72]
V568_101060: sensory box histidine kinase/response regulator [K13587; EC 2.7.13.3]

This pathway is Cell cycle - Caulobacter - Brucella ceti TE28753-12.
KEGG pathway bcee04112
Class: Cellular Processes > Cell growth and death

Cell cycle progression of Caulobacter crescentus is implemented by an elaborate transcriptional regulatory network. During the life cycle, Caulobacter divides asymmetrically producing two distinct cell types with specialized development programs. The sessile stalked cell immediately initiates a new round of division cycle, whereas the motile swarmer cell remains in the G1 phase for a defined interval before differentiating into the stalked cell and entering into the S phase. The division process is centered around three master regulator proteins, DnaA, GcrA, and CtrA. DnaA and GcrA together drive the synthesis of proteins needed to complete DNA replication. CtrA controls the transcription of a diverse group of genes, which are required for essential morphological, metabolic, and cell cycle events.
